One subsystem of EMBL GEMs Microbulbifer agarilyticus GP101, a genome-scale metabolic model of Microbulbifer agarilyticus GP101: 6 reactions and 3 genes.
The model file names no subsystems; reactions are grouped by the subsystem or pathway that their identifiers have in BiGG, VMH, KEGG or MetaCyc, so a group may be only a fragment of its pathway.

1. Benzoylsuccinyl-CoA thiolase
   Coenzyme A + 4 H+ + O-Succinylbenzoyl-CoA <=> Succinyl-CoA + Benzoyl-CoA  (cytosol)

2. Succinyl:benzoate CoA transferase
   4 H+ + Succinyl-CoA + Benzoate <=> Succinate + Benzoyl-CoA  (cytosol)
   Genes: WP_077407392.1

3. Succinyl:4-hydroxybenzoate CoA transferase
   4-Hydroxybenzoate + Succinyl-CoA <=> Succinate + 4 hydroxybenoyl CoA  (cytosol)
   Genes: WP_077407392.1

4. Benzyl alcohol dehydrogenase, EC 1.1.1.90
   Nicotinamide adenine dinucleotide + Benzyl alcohol <=> H+ + Nicotinamide adenine dinucleotide - reduced + Benzaldehyde  (cytosol)
   Genes: WP_077404776.1

5. Benzaldehyde dehydrogenase, EC 1.2.1.29
   H2O + Nicotinamide adenine dinucleotide + Benzaldehyde => 2 H+ + Nicotinamide adenine dinucleotide - reduced + Benzoate  (cytosol)
   Genes: WP_077408209.1

6. VNDH 2, EC 1.2.1.64
   H2O + Nicotinamide adenine dinucleotide + 4-Hydroxybenzaldehyde => 4-Hydroxybenzoate + 2 H+ + Nicotinamide adenine dinucleotide - reduced  (cytosol)
   Genes: WP_077408209.1

Genes: WP_077404776.1, WP_077408209.1, WP_077407392.1

Subsystem: Aromatic Compound degradation